EMBL GEMs Sulfitobacter noctilucae NB 68: Phenylalanine metabolism
Organism: Sulfitobacter noctilucae NB 68
3 reactions and 7 genes.
The model file names no subsystems; reactions are grouped by the subsystem or pathway that their identifiers have in BiGG, VMH, KEGG or MetaCyc, so a group may be only a fragment of its pathway.

1. Phenylacetyl-CoA oxygenase/reductase (PHACOAOR)
   H2 + O2 + Phenylacetyl-CoA => 1,2-Dihydroxy-1,2-dihydrophenylacetyl-CoA  (cytosol)
   Genes: (WP_025051577.1 and WP_025051724.1 and WP_025051725.1 and WP_025051727.1 and WP_037970816.1) or (WP_025051724.1 and WP_025051725.1 and WP_025051727.1 and WP_025051728.1 and WP_037970816.1)

2. L-Phenylalanine carboxy-lyase (PHYCBOXL), EC 4.1.1.53
   H+ + L-Phenylalanine => CO2 + Phenethylamine  (cytosol)
   Genes: WP_025051897.1

3. Phenethylamine oxidase (PEAMNO), EC 1.4.3.6
   H2O + O2 + Phenethylamine => Hydrogen peroxide + Ammonium + Phenylacetaldehyde  (cytosol)